RrC5322_p2 targets
Raphanus raphanistrum, PlantRegMap

Method: promoter scan with the factor's binding motif, no further support

Genes with the motif in their promoter (568):
RrC5328_p3, RrC2921_p1, RrC23198_p1, RrC182_p5, RrC3040_p2, RrC10743_p1, RrC277_p9, RrC2552_p2, RrC16248_p1, RrC2646_p4, RrC841_p2, RrC17935_p2, RrC15105_p1, RrC424_p6, RrC7592_p3, RrC611_p6, RrC22847_p1, RrC15_p13, RrC127_p8, RrC10020_p1, RrC7811_p2, RrC456_p6, RrC18818_p1, RrC4547_p1, RrC5735_p2,
RrC261_p1, RrC754_p6, RrC4301_p1, RrC17194_p2, RrC388_p7, RrC2119_p2, RrC8667_p3, RrC1082_p4, RrC6052_p1, RrC6098_p3, RrC2804_p6, RrC10730_p2, RrC12029_p2, RrC21587_p1, RrC208_p10, RrC20607_p1, RrC5620_p1, RrC6488_p1, RrC25447_p1, RrC3242_p1, RrC6453_p2, RrC14273_p1, RrC6217_p2, RrC11839_p1, RrC2388_p1,
RrC177_p2, RrC5032_p2, RrC6470_p1, RrC370_p2, RrC25039_p1, RrC27305_p1, RrC574_p6, RrC2990_p3, RrC1331_p4, RrC392_p4, RrC592_p3, RrC772_p3, RrC7847_p1, RrC6802_p1, RrC16443_p2, RrC3310_p4, RrC25582_p2, RrC5081_p1, RrC96_p7, RrC139_p9, RrC179_p5, RrC824_p6, RrC320_p2, RrC21062_p1, RrC22238_p1,
RrC2603_p3, RrC16729_p1, RrC5241_p2, RrC9261_p1, RrC10829_p1, RrC5324_p2, RrC5929_p1, RrC235_p2, RrC45_p10, RrC35913_p1, RrC266_p4, RrC6336_p2, RrC1947_p3, RrC262_p8, RrC1895_p1, RrC25219_p1, RrC2395_p4, RrC3553_p1, RrC11444_p1, RrC272_p6, RrC4955_p3, RrC1795_p2, RrC14510_p1, RrC2044_p2, RrC310_p6,
RrC10296_p1, RrC532_p3, RrC7900_p2, RrC7460_p2, RrC719_p9, RrC8815_p1, RrC568_p5, RrC23348_p1, RrC2276_p1, RrC7893_p1, RrC551_p1, RrC20677_p1, RrC584_p6, RrC26647_p1, RrC6724_p1, RrC47021_p1, RrC2034_p2, RrC1796_p2, RrC17325_p1, RrC8297_p1, RrC22983_p1, RrC3273_p5, RrC11916_p1, RrC2705_p5, RrC30424_p1,
RrC4253_p4, RrC10624_p2, RrC2158_p3, RrC239_p6, RrC13706_p1, RrC6966_p2, RrC2972_p4, RrC9_p7, RrC15765_p2, RrC15014_p2, RrC9710_p2, RrC693_p7, RrC3021_p1, RrC25081_p1, RrC5945_p3, RrC4219_p1, RrC199_p9, RrC2222_p4, RrC736_p9, RrC5010_p1, RrC13554_p1, RrC577_p3, RrC7304_p2, RrC7137_p1, RrC1898_p5,
RrC139_p10, RrC2308_p1, RrC4421_p2, RrC7643_p2, RrC190_p5, RrC31404_p2, RrC1450_p2, RrC2539_p3, RrC7688_p1, RrC21521_p2, RrC10059_p3, RrC12378_p1, RrC9073_p1, RrC17_p1, RrC3802_p1, RrC165_p8, RrC1570_p3, RrC26765_p1, RrC499_p6, RrC13542_p2, RrC53526_p1, RrC1543_p4, RrC12761_p3, RrC223_p1, RrC1799_p3,
RrC645_p6, RrC4574_p4, RrC87_p9, RrC1338_p2, RrC12945_p1, RrC6561_p1, RrC14373_p1, RrC15731_p1, RrC1526_p3, RrC8_p2, RrC15014_p1, RrC14459_p1, RrC641_p6, RrC1072_p4, RrC9861_p1, RrC7899_p2, RrC2972_p5, RrC9584_p1, RrC6098_p2, RrC10006_p2, RrC939_p2, RrC1063_p1, RrC1353_p1, RrC1253_p2, RrC877_p8,
RrC2490_p3, RrC16779_p1, RrC718_p2, RrC1018_p3, RrC2780_p4, RrC606_p1, RrC14869_p1, RrC123_p4, RrC7931_p1, RrC10995_p1, RrC3273_p2, RrC292_p3, RrC554_p4, RrC1748_p2, RrC102_p1, RrC4984_p1, RrC3526_p2, RrC518_p4, RrC7183_p3, RrC7201_p3, RrC5488_p2, RrC1341_p1, RrC22467_p1, RrC434_p5, RrC1271_p5,
RrC3026_p1, RrC14075_p1, RrC6526_p1, RrC37_p9, RrC3763_p2, RrC15596_p1, RrC2490_p4, RrC213_p12, RrC13673_p1, RrC7396_p3, RrC87_p10, RrC4140_p3, RrC924_p3, RrC368_p5, RrC17194_p1, RrC10212_p1, RrC786_p7, RrC8808_p1, RrC5235_p3, RrC25743_p1, RrC14168_p2, RrC21256_p1, RrC1780_p4, RrC14221_p1, RrC5212_p1,
RrC3031_p3, RrC6430_p2, RrC1198_p4, RrC1543_p3, RrC13074_p1, RrC2436_p3, RrC5241_p3, RrC1337_p6, RrC2721_p1, RrC87_p2, RrC18453_p2, RrC1348_p2, RrC6130_p2, RrC2267_p3, RrC413_p3, RrC4319_p2, RrC34322_p1, RrC3051_p1, RrC1056_p2, RrC1957_p4, RrC671_p1, RrC28212_p1, RrC9740_p1, RrC543_p3, RrC790_p3,
RrC733_p2, RrC7904_p1, RrC8930_p1, RrC20791_p1, RrC345_p11, RrC6025_p1, RrC119_p5, RrC2124_p2, RrC1167_p6, RrC322_p10, RrC16767_p1, RrC4356_p5, RrC6630_p3, RrC12305_p1, RrC8062_p1, RrC2217_p2, RrC8493_p2, RrC20634_p1, RrC1094_p1, RrC1788_p3, RrC574_p5, RrC25939_p1, RrC2332_p1, RrC10945_p1, RrC13651_p1,
RrC1878_p3, RrC10523_p1, RrC6675_p2, RrC5827_p1, RrC1780_p5, RrC1579_p1, RrC3396_p3, RrC15123_p1, RrC912_p3, RrC959_p8, RrC11819_p1, RrC3124_p4, RrC4382_p3, RrC4434_p2, RrC5155_p5, RrC4320_p3, RrC14292_p1, RrC493_p5, RrC164_p1, RrC8481_p1, RrC4726_p1, RrC2587_p2, RrC3204_p2, RrC4244_p1, RrC5857_p2,
RrC1078_p1, RrC4553_p1, RrC163_p1, RrC2133_p2, RrC10736_p1, RrC3566_p1, RrC1965_p2, RrC7292_p1, RrC1501_p2, RrC2841_p1, RrC13042_p1, RrC228_p11, RrC10414_p1, RrC1626_p1, RrC5809_p2, RrC3583_p5, RrC12317_p1, RrC2910_p1, RrC1001_p3, RrC5423_p2, RrC836_p1, RrC31404_p1, RrC331_p3, RrC15405_p1, RrC3238_p2,
RrC19299_p2, RrC1138_p5, RrC33952_p1, RrC774_p6, RrC245_p4, RrC11908_p2, RrC476_p1, RrC4380_p1, RrC11089_p1, RrC9625_p1, RrC1167_p5, RrC3481_p3, RrC16948_p1, RrC4453_p1, RrC258_p2, RrC3537_p1, RrC5264_p1, RrC9107_p1, RrC1710_p3, RrC4648_p3, RrC2859_p2, RrC2125_p2, RrC1751_p2, RrC606_p2, RrC1198_p3,
RrC14237_p1, RrC2531_p6, RrC5412_p3, RrC3018_p1, RrC847_p3, RrC5338_p2, RrC1886_p5, RrC16091_p2, RrC11089_p3, RrC12413_p1, RrC6406_p2, RrC7613_p1, RrC4706_p4, RrC1577_p3, RrC8289_p1, RrC3735_p6, RrC15501_p1, RrC448_p2, RrC248_p1, RrC2766_p1, RrC4953_p2, RrC20161_p1, RrC652_p2, RrC4416_p2, RrC828_p4,
RrC1125_p3, RrC2177_p1, RrC8174_p1, RrC2281_p4, RrC14186_p3, RrC3010_p3, RrC13261_p3, RrC56_p1, RrC26085_p1, RrC2306_p1, RrC14638_p1, RrC1350_p4, RrC2066_p3, RrC3115_p5, RrC9026_p3, RrC2777_p3, RrC6286_p3, RrC18382_p1, RrC5013_p1, RrC1100_p2, RrC456_p5, RrC495_p5, RrC3918_p2, RrC4124_p2, RrC7345_p2,
RrC14686_p3, RrC240_p10, RrC8679_p2, RrC10599_p1, RrC3586_p3, RrC5897_p1, RrC9152_p2, RrC5861_p1, RrC116_p11, RrC59645_p1, RrC1737_p3, RrC580_p7, RrC2772_p1, RrC12202_p2, RrC1798_p3, RrC132_p5, RrC1541_p6, RrC3621_p2, RrC1943_p1, RrC4676_p1, RrC1_p14, RrC4441_p2, RrC14457_p1, RrC1823_p3, RrC7571_p2,
RrC6141_p1, RrC18931_p2, RrC5047_p2, RrC29815_p1, RrC19649_p1, RrC127_p5, RrC1298_p2, RrC844_p2, RrC921_p1, RrC13767_p1, RrC5341_p3, RrC17599_p1, RrC4295_p3, RrC18042_p1, RrC10427_p3, RrC13412_p1, RrC256_p2, RrC201_p7, RrC11131_p1, RrC8524_p1, RrC2836_p2, RrC21553_p1, RrC737_p2, RrC8673_p2, RrC1450_p3,
RrC1747_p2, RrC120_p7, RrC13325_p1, RrC49_p4, RrC278_p2, RrC6947_p2, RrC282_p2, RrC968_p7, RrC7400_p1, RrC111_p1, RrC17825_p1, RrC18817_p1, RrC39048_p1, RrC5408_p1, RrC32415_p1, RrC5140_p1, RrC8035_p1, RrC17719_p2, RrC26483_p1, RrC899_p4, RrC5107_p2, RrC12248_p2, RrC8368_p1, RrC32_p15, RrC7558_p1,
RrC525_p4, RrC730_p2, RrC1591_p2, RrC10074_p1, RrC11824_p1, RrC403_p2, RrC229_p8, RrC11529_p1, RrC4863_p4, RrC605_p5, RrC22123_p1, RrC5764_p2, RrC1815_p3, RrC4231_p1, RrC5212_p2, RrC7838_p1, RrC1921_p6, RrC26904_p2, RrC163_p4, RrC24928_p1, RrC10325_p1, RrC3538_p2, RrC9285_p2, RrC450_p5, RrC5372_p1,
RrC6582_p1, RrC3105_p1, RrC11237_p3, RrC225_p4, RrC24496_p1, RrC1119_p1, RrC10480_p2, RrC4229_p1, RrC5861_p2, RrC16375_p1, RrC11632_p2, RrC34708_p1, RrC3077_p3, RrC2483_p2, RrC87_p5, RrC25493_p1, RrC147_p5, RrC65_p4, RrC77_p7, RrC3145_p4, RrC236_p4, RrC535_p2, RrC415_p2, RrC22_p11, RrC2797_p5,
RrC7972_p1, RrC24405_p1, RrC6298_p3, RrC2240_p2, RrC944_p8, RrC489_p4, RrC10881_p1, RrC912_p4, RrC5491_p1, RrC4621_p1, RrC3886_p5, RrC3435_p1, RrC715_p1, RrC14784_p1, RrC82_p12, RrC2239_p2, RrC23220_p1, RrC32257_p1
